MapMan bin: RNA processing > messenger ribonucleoprotein particle (mRNP) > mRNP export > TREX/THO mRNP trafficking complex > THO subcomplex
Species: Chondrus crispus
Database: MapMan bin assignment (Mercator4 X4, Ensembl Plants 39)
Identifier: 16.9.1.1.1
Parent bin: RNA processing > messenger ribonucleoprotein particle (mRNP) > mRNP export > TREX/THO mRNP trafficking complex
Child terms with annotated genes: RNA processing > messenger ribonucleoprotein particle (mRNP) > mRNP export > TREX/THO mRNP trafficking complex > THO subcomplex > THOC1/HPR1 component (1); RNA processing > messenger ribonucleoprotein particle (mRNP) > mRNP export > TREX/THO mRNP trafficking complex > THO subcomplex > THOC2/Tho2 component (1); RNA processing > messenger ribonucleoprotein particle (mRNP) > mRNP export > TREX/THO mRNP trafficking complex > THO subcomplex > THOC3/Tex1 component (1)

RNA processing > messenger ribonucleoprotein particle (mRNP) > mRNP export > TREX/THO mRNP trafficking complex > THO subcomplex > THOC1/HPR1 component (1):
- CHC_T00010279001 (THO complex subunit 1, putative)

RNA processing > messenger ribonucleoprotein particle (mRNP) > mRNP export > TREX/THO mRNP trafficking complex > THO subcomplex > THOC2/Tho2 component (1):
- CHC_T00010249001 (THO complex subunit 2, putative)

RNA processing > messenger ribonucleoprotein particle (mRNP) > mRNP export > TREX/THO mRNP trafficking complex > THO subcomplex > THOC3/Tex1 component (1):
- CHC_T00010223001 (THO complex subunit 3-like)
